Murein Biosynthesis in Lactobacillus brantae DSM 23927
Subsystem of EMBL GEMs Lactobacillus brantae DSM 23927, a genome-scale metabolic model of Lactobacillus brantae DSM 23927. It holds 3 reactions and 4 genes.
The model file names no subsystems; reactions are grouped by the subsystem or pathway that their identifiers have in BiGG, VMH, KEGG or MetaCyc, so a group may be only a fragment of its pathway.

1. Murein polymerizing transglycosylase (MPTG)
   2 Undecaprenyl-diphospho-N-acetylmuramoyl-(N-acetylglucosamine)-L-ala-D-glu-meso-2,6-diaminopimeloyl-D-ala-D-ala [cytosol] => 2 H+ [cytosol] + 2 Undecaprenyl diphosphate [cytosol] + Two linked disacharide pentapeptide murein units (uncrosslinked, middle of chain) [periplasm]
   Genes: WP_057893531.1 or WP_083479237.1

2. Murein crosslinking transpeptidase 1A:(A2pm->D-ala) (periplasm) (MCTP1App)
   Two linked disacharide pentapeptide murein units (uncrosslinked, middle of chain) => D-Alanine + Two disacharide linked murein units, pentapeptide crosslinked tetrapeptide (A2pm->D-ala) (middle of chain)  (periplasm)
   Genes: WP_057893853.1

3. Murein D,D-carboxypeptidase (murein5px4p) (periplasm) (MDDCP1pp), EC 3.4.16.4
   H2O + Two disacharide linked murein units, pentapeptide crosslinked tetrapeptide (A2pm->D-ala) (middle of chain) => D-Alanine + Two disacharide linked murein units, tetrapeptide corsslinked tetrapeptide (A2pm->D-ala) (middle of chain)  (periplasm)
   Genes: WP_057894715.1

Genes: WP_057893853.1, WP_057894715.1, WP_057893531.1, WP_083479237.1